Pentose and glucuronate interconversions - Campylobacter ornithocola
KEGG pathway coj00040
Organism: Campylobacter ornithocola (Prokaryotes > Bacteria > Campylobacterota > Campylobacter)
Derived from the reference map by orthology, which does not show that the pathway is active here.
Class: Metabolism > Carbohydrate metabolism

## Reactions
  D-Glucose 1-phosphate => UDP-glucose. UTP + D-Glucose 1-phosphate <=> Diphosphate + UDP-glucose (R00289, EC 2.7.7.9). Catalysed by UTP--glucose-1-phosphate uridylyltransferase: galU (CORN_0255).
  D-Ribulose 5-phosphate <=> D-Xylulose 5-phosphate (R01529, EC 5.1.3.1). Catalysed by ribulose-phosphate 3-epimerase: rpe (CORN_1094).
  D-Ribulose 1-phosphate <=> Glycerone phosphate + Glycolaldehyde (R12696, EC 4.1.2.17). Catalysed by L-fuculose-phosphate aldolase: CORN_1247.
